AGORA2 Alistipes obesi isolate ph8: Glyoxylate and dicarboxylate metabolism
Organism: Alistipes obesi isolate ph8
3 reactions and 5 genes.

- glyoxylate + H2O + NAD+ -> 2 H+ + NADH + oxalate(2-) in the cytosol. Glyoxylate Oxidase, encoded by HGGM_RS14165 or HGGM_RS00840.
- H+ + (S)-lactaldehyde + NADH <-> (S)-propane-1,2-diol + NAD+ in the cytosol. lacaldehyde reductase (S-propane-1,2-diol forming) (EC 1.1.1.77), encoded by HGGM_RS13025.
- 2-phosphonatoglycolate(3-) + H2O -> glycolate + phosphate in the cytosol. Phosphoglycolate Phosphatase (EC 3.1.3.18), encoded by HGGM_RS12915 or HGGM_RS06010.

Genes: HGGM_RS14165, HGGM_RS00840, HGGM_RS13025, HGGM_RS12915, HGGM_RS06010